MapMan bin: Solute transport > channels > MCU calcium uniporter complex > channel component MCU
Species: Chlamydomonas reinhardtii
Database: MapMan bin assignment (PLAZA 5.0)
Identifier: 24.3.15.1
Parent bin: Solute transport > channels > MCU calcium uniporter complex

Genes assigned to this bin (1):
- CHLRE_17g729200v5 (uncharacterized protein)
